Glycosphingolipid biosynthesis - lacto and neolacto series - Panthera pardus (leopard)
KEGG pathway ppad00601
Organism: Panthera pardus (leopard) (Eukaryotes > Animals > Mammals > Carnivora)
Derived from the reference map by orthology, which does not show that the pathway is active here.
Class: Metabolism > Glycan biosynthesis and metabolism

Glycosphingolipid biosynthesis, lacto-series, LacCer => Lc4Cer (module M00070, complete in this genome)
(1) Lactosylceramide => Lc3Cer. UDP-N-acetyl-D-glucosamine + Lactosylceramide <=> UDP + Lc3Cer (R05971, EC 2.4.1.206). Catalysed by beta-1,3-N-acetylglucosaminyltransferase 5: B3GNT5 (109275199).
(2) Lc3Cer => Lc4Cer. UDP-D-galactose + Lc3Cer <=> UDP + Lc4Cer (R06006, EC 2.4.1.86). Catalysed by beta-1,3-galactosyltransferase 5: B3GALT5 (109249799); beta-1,3-galactosyltransferase 1: B3GALT1 (109272423); beta-1,3-galactosyltransferase 2: B3GALT2 (109276549).

Further reactions
- Lc3Cer => Paragloboside. UDP-D-galactose + Lc3Cer <=> UDP + Paragloboside (R05977, EC 2.4.1.275, 2.4.1.-). Catalysed by beta-1,4-galactosyltransferase 1: B4GALT1 (109252046); beta-1,4-galactosyltransferase 2: B4GALT2 (109254800); beta-1,4-galactosyltransferase 3: B4GALT3 (109257290); beta-1,4-galactosyltransferase 4: B4GALT4 (109266428).
- Lc4Cer => 3'-isoLM1. CMP-N-acetylneuraminate + Lc4Cer <=> CMP + 3'-isoLM1 (R06153, EC 2.4.3.6). Catalysed by N-acetyllactosaminide alpha-2,3-sialyltransferase (sialyltransferase 6): ST3GAL3 (109254792); beta-galactoside alpha-2,3-sialyltransferase (sialyltransferase 4C): ST3GAL4 (109250353).
- Lc4Cer => IV2Fuc-Lc4Cer. GDP-L-fucose + Lc4Cer <=> GDP + IV2Fuc-Lc4Cer (R06156, EC 2.4.1.69). Catalysed by galactoside 2-L-fucosyltransferase 1/2: FUT1 (109253109), FUT2 (109253122).
- IV2Fuc-Lc4Cer => Type IA glycolipid. UDP-N-acetyl-D-galactosamine + IV2Fuc-Lc4Cer <=> UDP + Type IA glycolipid (R06167, EC 2.4.1.40). Catalysed by histo-blood group ABO system transferase: ABO (109258275).
- IV2Fuc-Lc4Cer => Type IB glycolipid. UDP-D-galactose + IV2Fuc-Lc4Cer <=> UDP + Type IB glycolipid (R06168, EC 2.4.1.37). Catalysed by histo-blood group ABO system transferase: ABO.
- Lc4Cer => (Gal)3 (Glc)1 (GlcNAc)1 (Cer)1. UDP-D-galactose + Lc4Cer <=> UDP + G00038 (R06169, EC 2.4.1.87). Catalysed by N-acetyllactosaminide 3-alpha-galactosyltransferase: GGTA1 (109269868).
- (Gal)3 (Glc)1 (GlcNAc)1 (Cer)1 => Type IB glycolipid. GDP-L-fucose + G00038 <=> GDP + Type IB glycolipid (R06170, EC 2.4.1.69). Catalysed by galactoside 2-L-fucosyltransferase 1/2: FUT1, FUT2.
- Paragloboside => nLc5Cer. UDP-N-acetyl-D-glucosamine + Paragloboside <=> UDP + nLc5Cer (R05975, EC 2.4.1.149). Catalysed by N-acetyllactosaminide beta-1,3-N-acetylglucosaminyltransferase: B3GNT2 (109256689); beta-1,3-N-acetylglucosaminyltransferase 3: B3GNT3 (109247961); beta-1,3-N-acetylglucosaminyltransferase 4: B3GNT4 (109277706).
- nLc5Cer => nLc6Cer. UDP-D-galactose + nLc5Cer <=> UDP + nLc6Cer (R06033, EC 2.4.1.-). Catalysed by beta-1,4-galactosyltransferase 1: B4GALT1; beta-1,4-galactosyltransferase 3: B4GALT3; beta-1,4-galactosyltransferase 4: B4GALT4.
- nLc6Cer => nLc7Cer. UDP-N-acetyl-D-glucosamine + nLc6Cer <=> UDP + nLc7Cer (R05974, EC 2.4.1.149). Catalysed by N-acetyllactosaminide beta-1,3-N-acetylglucosaminyltransferase: B3GNT2; beta-1,3-N-acetylglucosaminyltransferase 3: B3GNT3.
- nLc6Cer => VI2Fuc-nLc6. GDP-L-fucose + nLc6Cer <=> GDP + VI2Fuc-nLc6 (R06035, EC 2.4.1.69). Catalysed by galactoside 2-L-fucosyltransferase 1/2: FUT1, FUT2.
- VI2Fuc-nLc6 => (Gal)3 (Glc)1 (GlcNAc)2 (LFuc)2 (Cer)1. GDP-L-fucose + VI2Fuc-nLc6 <=> GDP + G00081 (R06076, EC 2.4.1.152, 2.4.1.65). Catalysed by 4-galactosyl-N-acetylglucosaminide 3-alpha-L-fucosyltransferase: FUT9 (109263431); galactoside alpha-1,3-fucosyltransferase 4: FUT4 (109267054); galactoside alpha-1,3-fucosyltransferase 5: FUT6 (109256005).
- (Gal)3 (Glc)1 (GlcNAc)2 (LFuc)2 (Cer)1 => Trifucosyl Lewis y. GDP-L-fucose + G00081 <=> GDP + Trifucosyl Lewis y (R06227, EC 2.4.1.152, 2.4.1.65, 2.4.1.-). Catalysed by 4-galactosyl-N-acetylglucosaminide 3-alpha-L-fucosyltransferase: FUT9; galactoside alpha-1,3-fucosyltransferase 4: FUT4; galactoside alpha-1,3-fucosyltransferase 5: FUT6.
- VI2Fuc-nLc6 => (Gal)4 (Glc)1 (GlcNAc)2 (LFuc)1 (Cer)1. UDP-D-galactose + VI2Fuc-nLc6 <=> UDP + G00083 (R06190, EC 2.4.1.37). Catalysed by histo-blood group ABO system transferase: ABO.
- VI2Fuc-nLc6 => (Gal)3 (GalNAc)1 (Glc)1 (GlcNAc)2 (LFuc)1 (Cer)1. UDP-N-acetyl-D-galactosamine + VI2Fuc-nLc6 <=> UDP + G00072 (R06193, EC 2.4.1.40). Catalysed by histo-blood group ABO system transferase: ABO.
- nLc6Cer => VI3NeuAc-nLc6Cer. CMP-N-acetylneuraminate + nLc6Cer <=> CMP + VI3NeuAc-nLc6Cer (R06037, EC 2.4.3.6). Catalysed by N-acetyllactosaminide alpha-2,3-sialyltransferase (sialyltransferase 10): ST3GAL6 (109266303).
- nLc6Cer => V3Fuc-nLc6Cer. GDP-L-fucose + nLc6Cer <=> GDP + V3Fuc-nLc6Cer (R06038, EC 2.4.1.152, 2.4.1.65, 2.4.1.-). Catalysed by 4-galactosyl-N-acetylglucosaminide 3-alpha-L-fucosyltransferase: FUT9; galactoside alpha-1,3-fucosyltransferase 4: FUT4; galactoside alpha-1,3-fucosyltransferase 5: FUT6.
- V3Fuc-nLc6Cer => V3Fuc,III3Fuc-nLc6Cer. GDP-L-fucose + V3Fuc-nLc6Cer <=> GDP + V3Fuc,III3Fuc-nLc6Cer (R06221, EC 2.4.1.152, 2.4.1.65, 2.4.1.-). Catalysed by 4-galactosyl-N-acetylglucosaminide 3-alpha-L-fucosyltransferase: FUT9; galactoside alpha-1,3-fucosyltransferase 4: FUT4; galactoside alpha-1,3-fucosyltransferase 5: FUT6.
- nLc6Cer => (Gal)3 (Glc)1 (GlcNAc)3 (Cer)1. UDP-N-acetyl-D-glucosamine + nLc6Cer <=> UDP + G00077 (R06189, EC 2.4.1.150). Catalysed by N-acetyllactosaminide beta-1,6-N-acetylglucosaminyltransferase: GCNT2 (109249650).
- nLc6Cer => III3Fuc-nLc6Cer. GDP-L-fucose + nLc6Cer <=> GDP + III3Fuc-nLc6Cer (R06230, EC 2.4.1.152, 2.4.1.65, 2.4.1.-). Catalysed by 4-galactosyl-N-acetylglucosaminide 3-alpha-L-fucosyltransferase: FUT9; galactoside alpha-1,3-fucosyltransferase 4: FUT4; galactoside alpha-1,3-fucosyltransferase 5: FUT6.
- Paragloboside => IV3Gala-nLc4-Cer. UDP-D-galactose + Paragloboside <=> UDP + IV3Gala-nLc4-Cer (R05978, EC 2.4.1.87). Catalysed by N-acetyllactosaminide 3-alpha-galactosyltransferase: GGTA1.
- IV3Gala-nLc4-Cer => Type II B antigen. GDP-L-fucose + IV3Gala-nLc4-Cer <=> GDP + Type II B antigen (R06027, EC 2.4.1.-). Catalysed by galactoside 2-L-fucosyltransferase 1/2: FUT1, FUT2.
- Paragloboside => IV2Fuc-nLc4Cer. GDP-L-fucose + Paragloboside <=> GDP + IV2Fuc-nLc4Cer (R06024, EC 2.4.1.69). Catalysed by galactoside 2-L-fucosyltransferase 1/2: FUT1, FUT2.
- IV2Fuc-nLc4Cer => Type II B antigen. UDP-D-galactose + IV2Fuc-nLc4Cer <=> UDP + Type II B antigen (R06029, EC 2.4.1.37). Catalysed by histo-blood group ABO system transferase: ABO.
- IV2Fuc-nLc4Cer => III3,IV2Fuc-nLc4Cer. GDP-L-fucose + IV2Fuc-nLc4Cer <=> GDP + III3,IV2Fuc-nLc4Cer (R06095, EC 2.4.1.152, 2.4.1.65, 2.4.1.-). Catalysed by 4-galactosyl-N-acetylglucosaminide 3-alpha-L-fucosyltransferase: FUT9; galactoside alpha-1,3-fucosyltransferase 4: FUT4; galactoside alpha-1,3-fucosyltransferase 5: FUT6.
- IV2Fuc-nLc4Cer => Type II A antigen. UDP-N-acetyl-D-galactosamine + IV2Fuc-nLc4Cer <=> UDP + Type II A antigen (R06187, EC 2.4.1.40). Catalysed by histo-blood group ABO system transferase: ABO.
- Paragloboside => III3Fuc-nLc4Cer. GDP-L-fucose + Paragloboside <=> GDP + III3Fuc-nLc4Cer (R06025, EC 2.4.1.152, 2.4.1.65, 2.4.1.-). Catalysed by 4-galactosyl-N-acetylglucosaminide 3-alpha-L-fucosyltransferase: FUT9; galactoside alpha-1,3-fucosyltransferase 4: FUT4; galactoside alpha-1,3-fucosyltransferase 5: FUT6.
- Paragloboside => Sialyl-3-paragloboside. CMP-N-acetylneuraminate + Paragloboside <=> CMP + Sialyl-3-paragloboside (R06026, EC 2.4.3.6). Catalysed by N-acetyllactosaminide alpha-2,3-sialyltransferase (sialyltransferase 10): ST3GAL6.
- Sialyl-3-paragloboside => 3',8'-LD1. CMP-N-acetylneuraminate + Sialyl-3-paragloboside <=> CMP + 3',8'-LD1 (R06032, EC 2.4.3.8). Catalysed by alpha-N-acetylneuraminate alpha-2,8-sialyltransferase (sialyltransferase 8A): ST8SIA1 (109268731).
- Sialyl-3-paragloboside => IV3NeuAc,III3Fuc-nLc4Cer. GDP-L-fucose + Sialyl-3-paragloboside <=> GDP + IV3NeuAc,III3Fuc-nLc4Cer (R06075, EC 2.4.1.65, 2.4.1.-). Catalysed by galactoside alpha-1,3-fucosyltransferase 4: FUT4; galactoside alpha-1,3-fucosyltransferase 5: FUT6; galactoside alpha-1,3-fucosyltransferase 7: FUT7 (109258824).
- Paragloboside => IV4Gala-nLc4-Cer. UDP-D-galactose + Paragloboside <=> UDP + IV4Gala-nLc4-Cer (R11375, EC 2.4.1.228). Catalysed by lactosylceramide 4-alpha-galactosyltransferase: A4GALT (109265669).
- Paragloboside => PX2. UDP-N-acetyl-D-galactosamine + Paragloboside <=> UDP + PX2 (R11378, EC 2.4.1.79). Catalysed by galactosylgalactosylglucosylceramide beta-D-acetylgalactosaminyltransferase: B3GALNT1 (109262073).
- Gal-TypeIIA glycolipid => Type IIIH glycolipid. GDP-L-fucose + Gal-TypeIIA glycolipid <=> GDP + Type IIIH glycolipid (R06031, EC 2.4.1.69). Catalysed by galactoside 2-L-fucosyltransferase 1/2: FUT1, FUT2.
- Type IIIH glycolipid => Type IIIA glycolipid. UDP-N-acetyl-D-galactosamine + Type IIIH glycolipid <=> UDP + Type IIIA glycolipid (R06197, EC 2.4.1.40). Catalysed by histo-blood group ABO system transferase: ABO.
- nLc8Cer => (Gal)4 (Glc)1 (GlcNAc)3 (LFuc)1 (Cer)1. GDP-L-fucose + nLc8Cer <=> GDP + G00084 (R06039, EC 2.4.1.152, 2.4.1.65, 2.4.1.-). Catalysed by 4-galactosyl-N-acetylglucosaminide 3-alpha-L-fucosyltransferase: FUT9; galactoside alpha-1,3-fucosyltransferase 4: FUT4; galactoside alpha-1,3-fucosyltransferase 5: FUT6.
- (Gal)4 (Glc)1 (GlcNAc)3 (LFuc)1 (Cer)1 => (Gal)4 (Glc)1 (GlcNAc)3 (LFuc)2 (Cer)1. GDP-L-fucose + G00084 <=> GDP + G00085 (R06222, EC 2.4.1.152, 2.4.1.65, 2.4.1.-). Catalysed by 4-galactosyl-N-acetylglucosaminide 3-alpha-L-fucosyltransferase: FUT9; galactoside alpha-1,3-fucosyltransferase 4: FUT4; galactoside alpha-1,3-fucosyltransferase 5: FUT6.
- (Gal)4 (Glc)1 (GlcNAc)3 (LFuc)2 (Cer)1 => (Gal)4 (Glc)1 (GlcNAc)3 (LFuc)3 (Cer)1. GDP-L-fucose + G00085 <=> GDP + G00086 (R06224, EC 2.4.1.152, 2.4.1.65, 2.4.1.-). Catalysed by 4-galactosyl-N-acetylglucosaminide 3-alpha-L-fucosyltransferase: FUT9; galactoside alpha-1,3-fucosyltransferase 4: FUT4; galactoside alpha-1,3-fucosyltransferase 5: FUT6.
- (Gal)4 (GalNAc)1 (Glc)1 (GlcNAc)2 (LFuc)1 (Cer)1 => (Gal)4 (GalNAc)1 (Glc)1 (GlcNAc)2 (LFuc)2 (Cer)1. GDP-L-fucose + G00073 <=> GDP + G00074 (R06041, EC 2.4.1.69). Catalysed by galactoside 2-L-fucosyltransferase 1/2: FUT1, FUT2.
- (Gal)4 (GalNAc)1 (Glc)1 (GlcNAc)2 (LFuc)2 (Cer)1 => Type IIIAb. UDP-N-acetyl-D-galactosamine + G00074 <=> UDP + Type IIIAb (R06191, EC 2.4.1.40). Catalysed by histo-blood group ABO system transferase: ABO.
- GDP-L-fucose + iso-nLc8Cer <=> GDP + Monofucosyllactoisooctaosylceramide (R06085, EC 2.4.1.69). Catalysed by galactoside 2-L-fucosyltransferase 1/2: FUT1, FUT2.
- GDP-L-fucose + Monofucosyllactoisooctaosylceramide <=> GDP + G00079 (R06086, EC 2.4.1.69). Catalysed by galactoside 2-L-fucosyltransferase 1/2: FUT1, FUT2.
- GDP-L-fucose + iso-nLc8Cer <=> GDP + Monofucosyllactoisooctaosylceramide (R06089, EC 2.4.1.69). Catalysed by galactoside 2-L-fucosyltransferase 1/2: FUT1, FUT2.
- GDP-L-fucose + Monofucosyllactoisooctaosylceramide <=> GDP + G00079 (R06090, EC 2.4.1.69). Catalysed by galactoside 2-L-fucosyltransferase 1/2: FUT1, FUT2.

Modules complete in this genome
- Glycosphingolipid biosynthesis, lacto-series, LacCer => Lc4Cer (M00070)
- Glycosphingolipid biosynthesis, neolacto-series, LacCer => nLc4Cer (M00071)
